# Lipid metabolism > glycerolipid biosynthesis > phosphatidylethanolamine > CDP-ethanolamine pathway

Organism: Dioscorea dumetorum
Source: MapMan bin assignment (PLAZA 5.0)

Lipid metabolism > glycerolipid biosynthesis > phosphatidylethanolamine > CDP-ethanolamine pathway > serine decarboxylase (5):
- DDU556G0075
- DDU161G0015
- DDU739G0307
- DDU739G0334
- DDU739G0404

Lipid metabolism > glycerolipid biosynthesis > phosphatidylethanolamine > CDP-ethanolamine pathway > ethanolamine kinase (2):
- DDU440G0027
- DDU771G0003

Lipid metabolism > glycerolipid biosynthesis > phosphatidylethanolamine > CDP-ethanolamine pathway > CTP:phosphorylethanolamine cytidylyltransferase (4):
DDU164G0014, DDU330G0012, DDU424G0014, DDU477G0240

Lipid metabolism > glycerolipid biosynthesis > phosphatidylethanolamine > CDP-ethanolamine pathway > aminoalcohol phosphotransferase (3):
- DDU314G0150
- DDU353G0016
- DDU613G0480

Identifier: 5.2.4.1
Parent bin: Lipid metabolism > glycerolipid biosynthesis > phosphatidylethanolamine
Child terms with annotated genes: Lipid metabolism > glycerolipid biosynthesis > phosphatidylethanolamine > CDP-ethanolamine pathway > serine decarboxylase (5); Lipid metabolism > glycerolipid biosynthesis > phosphatidylethanolamine > CDP-ethanolamine pathway > ethanolamine kinase (2); Lipid metabolism > glycerolipid biosynthesis > phosphatidylethanolamine > CDP-ethanolamine pathway > CTP:phosphorylethanolamine cytidylyltransferase (4); Lipid metabolism > glycerolipid biosynthesis > phosphatidylethanolamine > CDP-ethanolamine pathway > aminoalcohol phosphotransferase (3)
